RNA processing > RNA 3'-end processing > mRNA polyadenylation > Cleavage and Polyadenylation Specificity Factor (CPSF) complex > component CPSF100/Ydh1
Helianthus annuus, MapMan bin assignment (PLAZA 5.0)

Identifier: 16.3.1.2.2
Parent bin: RNA processing > RNA 3'-end processing > mRNA polyadenylation > Cleavage and Polyadenylation Specificity Factor (CPSF) complex

Genes assigned to this bin (1):
- HanXRQChr14g0462121
